Gluconeogenesis in Cellulomonas aerilata

Class: Carbohydrate biosynthesis. Proteins placed by automatic annotation (unreviewed entries).

Member: phosphoenolpyruvate carboxykinase (GTP) (EC 4.1.1.32). Genes: pckG (CAE01nite_28560, A0A512DFA0)
  oxaloacetate + GTP = phosphoenolpyruvate + GDP + CO2 [RHEA:10388]
Member: triose-phosphate isomerase (EC 5.3.1.1). Genes: tpiA (CAE01nite_29080, A0A512DFC1)
  D-glyceraldehyde 3-phosphate = dihydroxyacetone phosphate [RHEA:18585]
